Biosynthesis of various antibiotics - Symmachiella dynata
KEGG pathway sdyn00998
Organism: Symmachiella dynata (Prokaryotes > Bacteria > Planctomycetota > Symmachiella)
Genes are placed on KEGG's reference pathway by orthology. The organism may not use every step.
Class: Metabolism > Biosynthesis of other secondary metabolites

Reactions
  Anthraniloyl-CoA => 2-Methylquinolin-4-ol. Anthraniloyl-CoA + 2 Malonyl-CoA <=> 2-Methylquinolin-4-ol + 3 CO2 + 3 CoA (R12049, EC 2.3.1.-). Catalysed by acyl carrier protein: acpP_1 (Mal52_26580), Mal52_29720, acpP_2 (Mal52_56300).
  O-Phospho-L-serine => N-[(2S)-2-Amino-2-carboxyethyl]-L-glutamate. O-Phospho-L-serine + L-Glutamate <=> N-[(2S)-2-Amino-2-carboxyethyl]-L-glutamate + Orthophosphate (R11705, EC 2.5.1.140). Catalysed by N-(2-amino-2-carboxyethyl)-L-glutamate synthase: sbnA (Mal52_46510).
